A KEGG organism pathway
Organism: Haloferax volcanii SVX82 (Prokaryotes > Archaea > Methanobacteriota > Haloferax)
Genes are placed on KEGG's reference pathway by orthology. The organism may not use every step.

## Genes
* fau1 (SVXHx_2691): 5-formyltetrahydrofolate cyclo-ligase [K01934; EC 6.3.3.2]
* fola (SVXHx_1239): Dihydrofolate reductase [K00287; EC 1.5.1.3]
* fola2 (SVXHx_1703): Dihydrofolate reductase [K00287; EC 1.5.1.3]
* glya (SVXHx_1757): Glycine hydroxymethyltransferase [K00600; EC 2.1.2.1]
* glya (SVXHx_3468): Glycine hydroxymethyltransferase [K00600; EC 2.1.2.1]
* thyA (SVXHx_1704): Thymidylate synthase [K00560; EC 2.1.1.45]

This pathway is Folate transport and metabolism - Haloferax volcanii SVX82.
KEGG pathway hln04981
Class: Organismal Systems > Digestive system
